Protein glycosylation in Chara braunii

Class: Protein modification. Proteins placed by automatic annotation (unreviewed entries).

Member: alpha-1,3-mannosyl-glycoprotein 2-beta-N-acetylglucosaminyltransferase (EC 2.4.1.101). Genes: CBR_g40811 (A0A388LUK1)
  N(4)-(alpha-D-Man-(1->3)-[alpha-D-Man-(1->3)-[alpha-D-Man-(1->6)]-alpha-D-Man-(1->6)]-beta-D-Man-(1->4)-beta-D-GlcNAc-(1->4)-beta-D-GlcNAc)-L-asparaginyl-[protein] (N-glucan mannose isomer 5A1,2) + UDP-N-acetyl-alpha-D-glucosamine = N(4)-{beta-D-GlcNAc-(1->2)-alpha-D-Man-(1->3)-[alpha-D-Man-(1->3)-[alpha-D-Man-(1->6)]-alpha-D-Man-(1->6)]-beta-D-Man-(1->4)-beta-D-GlcNAc-(1->4)-beta-D-GlcNAc}-L-asparaginyl-[protein] + UDP + H(+) [RHEA:11456]
Member: alpha-1,6-mannosyl-glycoprotein 2-beta-N-acetylglucosaminyltransferase (EC 2.4.1.143). Genes: CBR_g52107 (A0A388M9N3)
  an N(4)-{beta-D-GlcNAc-(1->2)-alpha-D-Man-(1->3)-[alpha-D-Man-(1->6)]-beta-D-Man-(1->4)-beta-D-GlcNAc-(1->4)-beta-D-GlcNAc}-L-asparaginyl-[protein] + UDP-N-acetyl-alpha-D-glucosamine = N(4)-{beta-D-GlcNAc-(1->2)-alpha-D-Man-(1->3)-[beta-D-GlcNAc-(1->2)-alpha-D-Man-(1->6)]-beta-D-Man-(1->4)-beta-D-GlcNAc-(1->4)-beta-D-GlcNAc}-L-asparaginyl-[protein] + UDP + H(+) [RHEA:12941]
Member: UDP-N-acetylglucosamine--dolichyl-phosphate N-acetylglucosaminephosphotransferase (EC 2.7.8.15). Genes: CBR_g48687 (A0A388K4J9)
  a di-trans,poly-cis-dolichyl phosphate + UDP-N-acetyl-alpha-D-glucosamine = an N-acetyl-alpha-D-glucosaminyl-diphospho-di-trans,poly-cis-dolichol + UMP [RHEA:13289]
Member: dolichyl-phosphate beta-D-mannosyltransferase (EC 2.4.1.83). Genes: CBR_g19920 (A0A388KZ01), CBR_g50625 (A0A388M712)
  a di-trans,poly-cis-dolichyl phosphate + GDP-alpha-D-mannose = a di-trans,poly-cis-dolichyl beta-D-mannosyl phosphate + GDP [RHEA:21184]
Member: dolichyl-diphosphooligosaccharide--protein glycotransferase (EC 2.4.99.18). Genes: CBR_g872 (A0A388KCE9), CBR_g8744 (A0A388KMP0)
  a di-trans,poly-cis-dolichyl diphosphooligosaccharide + L-asparaginyl-[protein] = N(4)-(oligosaccharide-(1->4)-N-acetyl-beta-D-glucosaminyl-(1->4)-N-acetyl-beta-D-glucosaminyl)-L-asparaginyl-[protein] + a di-trans,poly-cis-dolichyl diphosphate + H(+) [RHEA:22980]
Member: GDP-Man:Man1GlcNAc2-PP-dolichol alpha-1,3-mannosyltransferase (EC 2.4.1.132); GDP-Man:Man2GlcNAc2-PP-dolichol alpha-1,6-mannosyltransferase (EC 2.4.1.257). Genes: CBR_g988 (A0A388KCV3)
  a beta-D-Man-(1->4)-beta-D-GlcNAc-(1->4)-alpha-D-GlcNAc-diphospho-di-trans,poly-cis-dolichol + GDP-alpha-D-mannose = an alpha-D-Man-(1->3)-beta-D-Man-(1->4)-beta-D-GlcNAc-(1->4)-alpha-D-GlcNAc-diphospho-di-trans,poly-cis-dolichol + GDP + H(+) [RHEA:29515]
  an alpha-D-Man-(1->3)-beta-D-Man-(1->4)-beta-D-GlcNAc-(1->4)-alpha-D-GlcNAc-diphospho-di-trans,poly-cis-dolichol + GDP-alpha-D-mannose = an alpha-D-Man-(1->3)-[alpha-D-Man-(1->6)]-beta-D-Man-(1->4)-beta-D-GlcNAc-(1->4)-alpha-D-GlcNAc-diphospho-di-trans,poly-cis-dolichol + GDP + H(+) [RHEA:29519]
Member: GDP-Man:Man3GlcNAc2-PP-dolichol alpha-1,2-mannosyltransferase (EC 2.4.1.131). Genes: CBR_g12682 (A0A388KSQ1)
  an alpha-D-Man-(1->3)-[alpha-D-Man-(1->6)]-beta-D-Man-(1->4)-beta-D-GlcNAc-(1->4)-alpha-D-GlcNAc-diphospho-di-trans,poly-cis-dolichol + 2 GDP-alpha-D-mannose = an alpha-D-Man-(1->2)-alpha-D-Man-(1->2)-alpha-D-Man-(1->3)-[alpha-D-Man-(1->6)]-beta-D-Man-(1->4)-beta-D-GlcNAc-(1->4)-alpha-D-GlcNAc-diphospho-di-trans,poly-cis-dolichol + 2 GDP + 2 H(+) [RHEA:29523]
Member: ditrans,polycis-polyprenyl diphosphate synthase [(2E,6E)-farnesyl diphosphate specific] (EC 2.5.1.87). Genes: CBR_g30112 (A0A388LBZ5)
  n isopentenyl diphosphate + (2E,6E)-farnesyl diphosphate = a di-trans,poly-cis-polyprenyl diphosphate + n diphosphate [RHEA:53008]
Other members. Genes: CBR_g32152 (A0A388JMZ8), CBR_g3471 (A0A388JR34), CBR_g15971 (A0A388JST6), CBR_g38668 (A0A388K0N6), CBR_g41226 (A0A388K2Q6), CBR_g21765 (A0A388L1C7), CBR_g21748 (A0A388L1G1), CBR_g22043 (A0A388L1V6), CBR_g23049 (A0A388L3Q3), CBR_g28880 (A0A388LA55), CBR_g29610 (A0A388LB09), CBR_g30524 (A0A388LCW4), CBR_g30510 (A0A388LD60), CBR_g31513 (A0A388LF80), CBR_g37247 (A0A388LMV4), CBR_g39363 (A0A388LRS7), CBR_g40329 (A0A388LTK6), CBR_g46307 (A0A388M083), CBR_g48619 (A0A388M350)
